A KEGG organism pathway
Organism: Hydrogenovibrio marinus (Prokaryotes > Bacteria > other Gammaproteobacteria > Hydrogenovibrio)
Genes are placed on KEGG's reference pathway by orthology. The organism may not use every step.

## Genes
- ddlB (HVMH_0722): D-alanine--D-alanine ligase B [K01921; EC 6.3.2.4]
- alr (HVMH_0987): alanine racemase [K01775; EC 5.1.1.1]
- murF (HVMH_0700): UDP-N-acetylmuramoyl-tripeptide--D-alanyl-D-alanine ligase [K01929; EC 6.3.2.10]
- mraY (HVMH_0701): phospho-N-acetylmuramoyl-pentapeptide-transferase [K01000; EC 2.7.8.13]
- murG (HVMH_0704): UDP-N-acetylglucosamine--N-acetylmuramyl-(pentapeptide) pyrophosphoryl-undecaprenol N-acetylglucosamine transferase [K02563; EC 2.4.1.227]

This pathway is Vancomycin resistance - Hydrogenovibrio marinus.
KEGG pathway hmar01502
Class: Human Diseases > Drug resistance: antimicrobial
